Pathway: Pentose phosphate pathway - Kluyvera genomosp. 3
KEGG pathway kgn00030
Organism: Kluyvera genomosp. 3 (Prokaryotes > Bacteria > Enterobacteria > Kluyvera)
Genes are placed on KEGG's reference pathway by orthology. The organism may not use every step.
Only part of this genome's gene assignments is listed here.
Class: Metabolism > Carbohydrate metabolism

## Pentose phosphate pathway (Pentose phosphate cycle) (module M00004, complete in this genome)
(1) beta-D-Glucose 6-phosphate => D-Glucono-1,5-lactone 6-phosphate. beta-D-Glucose 6-phosphate + NADP+ <=> D-Glucono-1,5-lactone 6-phosphate + NADPH + H+ (R02736, EC 1.1.1.363, 1.1.1.49). Catalysed by glucose-6-phosphate 1-dehydrogenase: zwf (GY169_09455). Alternatively: beta-D-Glucose 6-phosphate + NAD+ <=> D-Glucono-1,5-lactone 6-phosphate + NADH + H+ (R10907, EC 1.1.1.363). Catalysed by glucose-6-phosphate 1-dehydrogenase: zwf.
(2) D-Glucono-1,5-lactone 6-phosphate => 6-Phospho-D-gluconate. D-Glucono-1,5-lactone 6-phosphate + H2O <=> 6-Phospho-D-gluconate (R02035, EC 3.1.1.31). Catalysed by 6-phosphogluconolactonase: pgl (GY169_16545), GY169_20960.
(3) 6-Phospho-D-gluconate => D-Ribulose 5-phosphate. 6-Phospho-D-gluconate + NADP+ <=> D-Ribulose 5-phosphate + CO2 + NADPH + H+ (R01528, EC 1.1.1.44). Catalysed by 6-phosphogluconate dehydrogenase: gndA (GY169_08445). Alternatively: 6-Phospho-D-gluconate + NAD+ <=> D-Ribulose 5-phosphate + CO2 + NADH + H+ (R10221, EC 1.1.1.343). Catalysed by 6-phosphogluconate dehydrogenase: gndA.
(4) D-Ribulose 5-phosphate <=> D-Xylulose 5-phosphate (R01529, EC 5.1.3.1). Catalysed by ribulose-phosphate 3-epimerase: rpe (GY169_02210).
(5) From the product of step 3: D-Ribulose 5-phosphate <=> D-Ribose 5-phosphate. D-Ribose 5-phosphate <=> D-Ribulose 5-phosphate (R01056, EC 5.3.1.6). Catalysed by ribose 5-phosphate isomerase A: rpiA (GY169_04205).
(6) D-Ribose 5-phosphate + D-Xylulose 5-phosphate <=> Sedoheptulose 7-phosphate + D-Glyceraldehyde 3-phosphate. Sedoheptulose 7-phosphate + D-Glyceraldehyde 3-phosphate <=> D-Ribose 5-phosphate + D-Xylulose 5-phosphate (R01641, EC 2.2.1.1). Catalysed by transketolase: tkt (GY169_04145), GY169_07130, GY169_07135, GY169_15755, GY169_15760.
(7) Sedoheptulose 7-phosphate + D-Glyceraldehyde 3-phosphate <=> D-Erythrose 4-phosphate + D-Fructose 6-phosphate (R08575, EC 2.2.1.2). Catalysed by transaldolase: tal (GY169_20080).
(8) D-Erythrose 4-phosphate + D-Xylulose 5-phosphate <=> D-Fructose 6-phosphate + D-Glyceraldehyde 3-phosphate. D-Fructose 6-phosphate + D-Glyceraldehyde 3-phosphate <=> D-Erythrose 4-phosphate + D-Xylulose 5-phosphate (R01067, EC 2.2.1.1). Catalysed by transketolase: tkt, GY169_07130, GY169_07135, GY169_15755, GY169_15760.
(9) D-Fructose 6-phosphate <=> alpha-D-Glucose 6-phosphate. alpha-D-Glucose 6-phosphate <=> D-Fructose 6-phosphate (R13199, EC 5.3.1.9). Catalysed by glucose-6-phosphate isomerase: pgi (GY169_22045).
(10) alpha-D-Glucose 6-phosphate <=> beta-D-Glucose 6-phosphate (R02739, EC 5.3.1.9). Catalysed by glucose-6-phosphate isomerase: pgi.

## Entner-Doudoroff pathway, glucose-6P => glyceraldehyde-3P + pyruvate (module M00008, complete in this genome)
(1) beta-D-Glucose 6-phosphate => D-Glucono-1,5-lactone 6-phosphate. Reaction R02736 (zwf), as in step 1 of module M00004.
(2) D-Glucono-1,5-lactone 6-phosphate => 6-Phospho-D-gluconate. Reaction R02035 (pgl, GY169_20960), as in step 2 of module M00004.
(3) 6-Phospho-D-gluconate => 2-Dehydro-3-deoxy-6-phospho-D-gluconate. 6-Phospho-D-gluconate <=> 2-Dehydro-3-deoxy-6-phospho-D-gluconate + H2O (R02036, EC 4.2.1.12). Catalysed by phosphogluconate dehydratase: edd (GY169_09460).
(4) 2-Dehydro-3-deoxy-6-phospho-D-gluconate <=> D-Glyceraldehyde 3-phosphate + Pyruvate (R05605, EC 4.1.2.14). Catalysed by 2-dehydro-3-deoxyphosphogluconate aldolase / (4S)-4-hydroxy-2-oxoglutarate aldolase: GY169_09465.

## Formaldehyde assimilation, ribulose monophosphate pathway (module M00345, partly present)
(1) D-Ribulose 5-phosphate + Formaldehyde <=> D-arabino-Hex-3-ulose 6-phosphate. Reaction R05338.
(2) D-arabino-Hex-3-ulose 6-phosphate <=> D-Fructose 6-phosphate. Reaction R05339.
(3) D-Fructose 6-phosphate => D-Fructose 1,6-bisphosphate. ATP + D-Fructose 6-phosphate <=> ADP + D-Fructose 1,6-bisphosphate (R00756, EC 2.7.1.11). Catalysed by 6-phosphofructokinase 1: pfkA (GY169_23030); 6-phosphofructokinase 2: pfkB (GY169_10700).
(4) D-Fructose 1,6-bisphosphate <=> D-Glyceraldehyde 3-phosphate. D-Fructose 1,6-bisphosphate <=> Glycerone phosphate + D-Glyceraldehyde 3-phosphate (R01068, EC 4.1.2.13). Catalysed by fructose-bisphosphate aldolase, class II: fbaA (GY169_04180); fructose-bisphosphate aldolase, class I: fbaB (GY169_08215).

## Further reactions
- D-Ribose 5-phosphate <=> 5-Phospho-alpha-D-ribose 1-diphosphate. ATP + D-Ribose 5-phosphate <=> AMP + 5-Phospho-alpha-D-ribose 1-diphosphate (R01049, EC 2.7.6.1). Catalysed by ribose-phosphate pyrophosphokinase: prs (GY169_10480).
- 2-Dehydro-3-deoxy-D-gluconate => 2-Dehydro-3-deoxy-6-phospho-D-gluconate. ATP + 2-Dehydro-3-deoxy-D-gluconate <=> ADP + 2-Dehydro-3-deoxy-6-phospho-D-gluconate (R01541, EC 2.7.1.45). Catalysed by 2-dehydro-3-deoxygluconokinase: GY169_01495, GY169_01660.
- D-Fructose 1,6-bisphosphate => D-Fructose 6-phosphate. D-Fructose 1,6-bisphosphate + H2O <=> D-Fructose 6-phosphate + Orthophosphate (R00762, EC 3.1.3.11). Catalysed by fructose-1,6-bisphosphatase II: glpX (GY169_00975); fructose-1,6-bisphosphatase I: fbp (GY169_21030).
- alpha-D-Glucose 6-phosphate <=> beta-D-Fructose 6-phosphate (R02740, EC 5.3.1.9). Catalysed by glucose-6-phosphate isomerase: pgi.
- D-Gluconic acid => 6-Phospho-D-gluconate. ATP + D-Gluconic acid <=> ADP + 6-Phospho-D-gluconate (R01737, EC 2.7.1.12). Catalysed by gluconokinase: gntK (GY169_01990).
- D-Gluconic acid <=> 2-Keto-D-gluconic acid. D-Gluconic acid + NADP+ <=> 2-Keto-D-gluconic acid + NADPH + H+ (R01739, EC 1.1.1.215). Catalysed by glyoxylate/hydroxypyruvate/2-ketogluconate reductase: ghrB (GY169_01485).
- D-Ribose <=> D-Ribose 5-phosphate. ATP + D-Ribose <=> ADP + D-Ribose 5-phosphate (R01051, EC 2.7.1.15). Catalysed by ribokinase: rbsK (GY169_00020).
- alpha-D-Ribose 1-phosphate <=> D-Ribose 5-phosphate (R01057, EC 5.4.2.2, 5.4.2.7). Catalysed by phosphoglucomutase: pgm (GY169_16845); phosphopentomutase: deoB (GY169_20255).
- 2-Deoxy-D-ribose 1-phosphate <=> 2-Deoxy-D-ribose 5-phosphate (R02749, EC 5.4.2.7). Catalysed by phosphopentomutase: deoB.
- 2-Deoxy-D-ribose 5-phosphate <=> D-Glyceraldehyde 3-phosphate. 2-Deoxy-D-ribose 5-phosphate <=> D-Glyceraldehyde 3-phosphate + Acetaldehyde (R01066, EC 4.1.2.4). Catalysed by deoxyribose-phosphate aldolase: deoC (GY169_20265).
- Deoxyribose <=> 2-Deoxy-D-ribose 5-phosphate. 2-Deoxy-D-ribose 5-phosphate + ADP <=> Deoxyribose + ATP (R02750, EC 2.7.1.15). Catalysed by ribokinase: rbsK.
- D-Glucose => D-Glucono-1,5-lactone. D-Glucose + Ubiquinone <=> D-Glucono-1,5-lactone + Ubiquinol (R06620, EC 1.1.5.2). Catalysed by quinoprotein glucose dehydrogenase: GY169_19360.
- D-Ribose 1,5-bisphosphate => 5-Phospho-alpha-D-ribose 1-diphosphate. D-Ribose 1,5-bisphosphate + ATP <=> 5-Phospho-alpha-D-ribose 1-diphosphate + ADP (R06836, EC 2.7.4.23). Catalysed by ribose 1,5-bisphosphokinase: phnN (GY169_21710).

## Modules complete in this genome
- Glucuronate degradation, glucuronate => pyruvate + glyceraldehyde-3P (M00061)
- Pentose phosphate pathway (Pentose phosphate cycle) (M00004)
- PRPP biosynthesis, ribose-5P => PRPP (M00005)
- Pentose phosphate pathway, oxidative phase, glucose-6P => ribulose-5P (M00006)
- Pentose phosphate pathway, non-oxidative phase, fructose-6P => ribose-5P (M00007)
- Entner-Doudoroff pathway, glucose-6P => glyceraldehyde-3P + pyruvate (M00008)
- Galacturonate degradation, bacteria, galacturonate => pyruvate + glyceraldehyde-3P (M00631)
